L-valine degradation in Trichophyton benhamiae CBS 112371

Class: Amino-acid degradation. Proteins placed by automatic annotation (unreviewed entries).

Member: 3-hydroxyisobutyrate dehydrogenase (EC 1.1.1.31). Genes: ARB_07874 (D4AUF7)
  3-hydroxy-2-methylpropanoate + NAD(+) = 2-methyl-3-oxopropanoate + NADH + H(+) [RHEA:17681]
